A KEGG organism pathway
Organism: Virgibacillus sp. 6R (Prokaryotes > Bacteria > Bacilli > Virgibacillus)
Genes are placed on KEGG's reference pathway by orthology. The organism may not use every step.

## Reaction sequence 1 (genes listed for only part of it)
1. GTP => Formamidopyrimidine nucleoside triphosphate. GTP + H2O <=> Formamidopyrimidine nucleoside triphosphate (R00428, EC 3.5.4.16). Catalysed by GTP cyclohydrolase IB: BKP57_20720.
2. Formamidopyrimidine nucleoside triphosphate => 2,5-Diaminopyrimidine nucleoside triphosphate. Formamidopyrimidine nucleoside triphosphate + H2O <=> 2,5-Diaminopyrimidine nucleoside triphosphate + Formate (R05046, EC 3.5.4.16). Catalysed by GTP cyclohydrolase IB: BKP57_20720.
3. 2,5-Diaminopyrimidine nucleoside triphosphate <=> 2,5-Diamino-6-(5'-triphosphoryl-3',4'-trihydroxy-2'-oxopentyl)-amino-4-oxopyrimidine (R05048, EC 3.5.4.16). Catalysed by GTP cyclohydrolase IB: BKP57_20720.
4. 2,5-Diamino-6-(5'-triphosphoryl-3',4'-trihydroxy-2'-oxopentyl)-amino-4-oxopyrimidine => 7,8-Dihydroneopterin 3'-triphosphate. 7,8-Dihydroneopterin 3'-triphosphate + H2O <=> 2,5-Diamino-6-(5'-triphosphoryl-3',4'-trihydroxy-2'-oxopentyl)-amino-4-oxopyrimidine (R04639, EC 3.5.4.16). Catalysed by GTP cyclohydrolase IB: BKP57_20720.
5. 7,8-Dihydroneopterin 3'-triphosphate => Dihydroneopterin phosphate. Reaction R04638. No gene is listed for this step.
6. Dihydroneopterin phosphate => 7,8-Dihydroneopterin. Reaction R04621. No gene is listed for this step.
7. 7,8-Dihydroneopterin => 6-(Hydroxymethyl)-7,8-dihydropterin. 7,8-Dihydroneopterin <=> Glycolaldehyde + 6-(Hydroxymethyl)-7,8-dihydropterin (R03504, EC 4.1.2.25). Catalysed by 7,8-dihydroneopterin aldolase/epimerase/oxygenase: BKP57_11120.
8. 6-(Hydroxymethyl)-7,8-dihydropterin => 6-Hydroxymethyl-7,8-dihydropterin diphosphate. ATP + 6-(Hydroxymethyl)-7,8-dihydropterin <=> AMP + 6-Hydroxymethyl-7,8-dihydropterin diphosphate (R03503, EC 2.7.6.3). Catalysed by 2-amino-4-hydroxy-6-hydroxymethyldihydropteridine diphosphokinase: BKP57_11125.
9. From the product of step 7: 6-(Hydroxymethyl)-7,8-dihydropterin => Dihydropteroate. 6-(Hydroxymethyl)-7,8-dihydropterin + 4-Aminobenzoate <=> Dihydropteroate + H2O (R03066, EC 2.5.1.15). Catalysed by dihydropteroate synthase: BKP57_11115.
10. From the product of step 8: 6-Hydroxymethyl-7,8-dihydropterin diphosphate => Dihydropteroate. 6-Hydroxymethyl-7,8-dihydropterin diphosphate + 4-Aminobenzoate <=> Diphosphate + Dihydropteroate (R03067, EC 2.5.1.15). Catalysed by dihydropteroate synthase: BKP57_11115.
11. Dihydropteroate => Dihydrofolate. ATP + Dihydropteroate + L-Glutamate <=> ADP + Orthophosphate + Dihydrofolate (R02237, EC 6.3.2.12, 6.3.2.17). Catalysed by dihydrofolate synthase / folylpolyglutamate synthase: BKP57_01640.
12. Dihydrofolate <=> Tetrahydrofolate. Tetrahydrofolate + NAD+ <=> Dihydrofolate + NADH + H+ (R00936, EC 1.5.1.3). Catalysed by dihydrofolate reductase: BKP57_21030. Alternatively: Tetrahydrofolate + NADP+ <=> Dihydrofolate + NADPH + H+ (R00939, EC 1.5.1.3). Catalysed by dihydrofolate reductase: BKP57_21030.

## Further reactions
- GTP => 2,5-Diamino-6-(5-phospho-D-ribosylamino)pyrimidin-4(3H)-one. GTP + 4 H2O <=> Formate + 2,5-Diamino-6-(5-phospho-D-ribosylamino)pyrimidin-4(3H)-one + 2 Orthophosphate (R00425, EC 3.5.4.25). Catalysed by GTP cyclohydrolase II: BKP57_13630.
- GTP => (8S)-3',8-Cyclo-7,8-dihydroguanosine 5'-triphosphate. GTP + S-Adenosyl-L-methionine + Reduced acceptor <=> (8S)-3',8-Cyclo-7,8-dihydroguanosine 5'-triphosphate + 5'-Deoxyadenosine + L-Methionine + Acceptor (R09394, EC 4.1.99.22). Catalysed by GTP 3',8-cyclase: BKP57_12610, BKP57_12675.
- 7,8-Dihydroneopterin => 7,8-Dihydroxanthopterin. 7,8-Dihydroneopterin + Oxygen <=> 7,8-Dihydroxanthopterin + Formate + Glycolaldehyde (R11037, EC 1.13.11.81). Catalysed by 7,8-dihydroneopterin aldolase/epimerase/oxygenase: BKP57_11120.
- 7,8-Dihydroneopterin <=> 7,8-Dihydromonapterin (R11073, EC 5.1.99.8). Catalysed by 7,8-dihydroneopterin aldolase/epimerase/oxygenase: BKP57_11120.
- Dihydrofolate <=> Folate. Dihydrofolate + NAD+ <=> Folate + NADH + H+ (R02235, EC 1.5.1.3). Catalysed by dihydrofolate reductase: BKP57_21030.
- Folate => Tetrahydrofolate. Tetrahydrofolate + 2 NAD+ <=> Folate + 2 NADH + 2 H+ (R00937, EC 1.5.1.3). Catalysed by dihydrofolate reductase: BKP57_21030.
- Tetrahydrofolate <=> THF-L-glutamate. ATP + Tetrahydrofolate + L-Glutamate <=> ADP + Orthophosphate + THF-L-glutamate (R00942, EC 6.3.2.17). Catalysed by dihydrofolate synthase / folylpolyglutamate synthase: BKP57_01640.
- Folate => Tetrahydrofolate. Tetrahydrofolate + 2 NADP+ <=> Folate + 2 NADPH + 2 H+ (R00940, EC 1.5.1.3). Catalysed by dihydrofolate reductase: BKP57_21030.
- Dihydrofolate <=> Folate. Dihydrofolate + NADP+ <=> Folate + NADPH + H+ (R02236, EC 1.5.1.3). Catalysed by dihydrofolate reductase: BKP57_21030.
- 7,8-Dihydrobiopterin => Tetrahydrobiopterin. Tetrahydrobiopterin + NADP+ <=> 7,8-Dihydrobiopterin + NADPH + H+ (R11765, EC 1.5.1.3). Catalysed by dihydrofolate reductase: BKP57_21030.
- Chorismate => 4-Amino-4-deoxychorismate. Chorismate + L-Glutamine <=> 4-Amino-4-deoxychorismate + L-Glutamate (R01716, EC 2.6.1.85). Catalysed by para-aminobenzoate synthetase component II: BKP57_18620; para-aminobenzoate synthetase / 4-amino-4-deoxychorismate lyase: BKP57_18615.
- 4-Amino-4-deoxychorismate => 4-Aminobenzoate. 4-Amino-4-deoxychorismate <=> 4-Aminobenzoate + Pyruvate (R05553, EC 4.1.3.38). Catalysed by para-aminobenzoate synthetase / 4-amino-4-deoxychorismate lyase: BKP57_18615.
- THF-polyglutamate <=> THF-polyglutamate. ATP + THF-polyglutamate(n) + L-Glutamate <=> ADP + Orthophosphate + THF-polyglutamate(n+1) (R04241, EC 6.3.2.17). Catalysed by dihydrofolate synthase / folylpolyglutamate synthase: BKP57_01640.

## Other genes on the map
- BKP57_12640: molybdenum cofactor biosynthesis protein

Name of this pathway: Folate biosynthesis - Virgibacillus sp. 6R
KEGG pathway vig00790
Class: Metabolism > Metabolism of cofactors and vitamins
